A KEGG organism pathway
Organism: Actinomadura welshii (Prokaryotes > Bacteria > Actinomycetota > Actinomadura)
Projected from a reference pathway through KEGG orthologs, so not all of it need apply to this organism.

Reaction sequence 1 (genes listed for only part of it):
Step 1: GTP => 2,5-Diamino-6-(5-phospho-D-ribosylamino)pyrimidin-4(3H)-one. GTP + 4 H2O <=> Formate + 2,5-Diamino-6-(5-phospho-D-ribosylamino)pyrimidin-4(3H)-one + 2 Orthophosphate (R00425, EC 3.5.4.25). Catalysed by GTP cyclohydrolase II: ribA (ACN3XK_19895), ribA (ACN3XK_22170); 3,4-dihydroxy 2-butanone 4-phosphate synthase / GTP cyclohydrolase II: ACN3XK_38900, ACN3XK_40670.
Step 2: 2,5-Diamino-6-(5-phospho-D-ribosylamino)pyrimidin-4(3H)-one => 5-Amino-6-(5'-phosphoribosylamino)uracil. 2,5-Diamino-6-(5-phospho-D-ribosylamino)pyrimidin-4(3H)-one + H2O <=> 5-Amino-6-(5'-phosphoribosylamino)uracil + Ammonia (R03459, EC 3.5.4.26). Catalysed by diaminohydroxyphosphoribosylaminopyrimidine deaminase / 5-amino-6-(5-phosphoribosylamino)uracil reductase: ACN3XK_23020.
Step 3: 5-Amino-6-(5'-phosphoribosylamino)uracil => 5-Amino-6-(5'-phospho-D-ribitylamino)uracil. 5-Amino-6-(5'-phospho-D-ribitylamino)uracil + NADP+ <=> 5-Amino-6-(5'-phosphoribosylamino)uracil + NADPH + H+ (R03458, EC 1.1.1.193). Catalysed by diaminohydroxyphosphoribosylaminopyrimidine deaminase / 5-amino-6-(5-phosphoribosylamino)uracil reductase: ACN3XK_23020.
Step 4: 5-Amino-6-(5'-phospho-D-ribitylamino)uracil => 5-Amino-6-(1-D-ribitylamino)uracil. Reaction R07280. No gene is listed for this step.
Step 5: New starting compound: D-Ribulose 5-phosphate => L-3,4-Dihydroxybutan-2-one 4-phosphate. D-Ribulose 5-phosphate <=> L-3,4-Dihydroxybutan-2-one 4-phosphate + Formate (R07281, EC 4.1.99.12). Catalysed by 3,4-dihydroxy 2-butanone 4-phosphate synthase / GTP cyclohydrolase II: ACN3XK_38900, ACN3XK_40670.
Step 6: 5-Amino-6-(1-D-ribitylamino)uracil + L-3,4-Dihydroxybutan-2-one 4-phosphate => 6,7-Dimethyl-8-(D-ribityl)lumazine. 5-Amino-6-(1-D-ribitylamino)uracil + L-3,4-Dihydroxybutan-2-one 4-phosphate <=> 6,7-Dimethyl-8-(D-ribityl)lumazine + 2 H2O + Orthophosphate (R04457, EC 2.5.1.78). Catalysed by 6,7-dimethyl-8-ribityllumazine synthase: ribH (ACN3XK_38895), ribH (ACN3XK_40665).
Step 7: 6,7-Dimethyl-8-(D-ribityl)lumazine => Riboflavin. 2 6,7-Dimethyl-8-(D-ribityl)lumazine <=> Riboflavin + 5-Amino-6-(1-D-ribitylamino)uracil (R00066, EC 2.5.1.9). Catalysed by riboflavin synthase: ACN3XK_38910, ACN3XK_40675.
Step 8: Riboflavin => FMN. ATP + Riboflavin <=> ADP + FMN (R00549, EC 2.7.1.26). Catalysed by riboflavin kinase / FMN adenylyltransferase: ACN3XK_42390, ACN3XK_44075.
Step 9: FMN => FAD. ATP + FMN <=> Diphosphate + FAD (R00161, EC 2.7.7.2). Catalysed by riboflavin kinase / FMN adenylyltransferase: ACN3XK_42390, ACN3XK_44075.

Further reactions:
  FMN => Reduced FMN. Reduced FMN + NADP+ <=> FMN + NADPH + H+ (R05706, EC 1.5.1.38). Catalysed by FMN reductase: ACN3XK_07280, ACN3XK_07295, ACN3XK_25625, ACN3XK_25955, ACN3XK_27290, ACN3XK_70465.

Name of this pathway: Riboflavin metabolism - Actinomadura welshii
KEGG pathway aws00740
Class: Metabolism > Metabolism of cofactors and vitamins
